Histidine biosynthesis in Pseudofrankia inefficax EuI1c

Genome GCF_000166135.1 (Actinomycetota); 9 of 11 orthologous groups present.

- PrsA, Phosphoribosylpyrophosphate synthetase (COG0462; EC 2.7.6.1): FRAEUI1C_RS03070 (WP_013421818.1, 324 aa), FRAEUI1C_RS15250 (WP_013424202.1, 312 aa)
  D-ribose 5-phosphate + ATP = 5-phospho-alpha-D-ribose 1-diphosphate + AMP + H(+)
- HisG, ATP phosphoribosyltransferase (COG0040; EC 2.4.2.17): FRAEUI1C_RS01525 (WP_013421513.1, 281 aa)
  1-(5-phospho-beta-D-ribosyl)-ATP + diphosphate = 5-phospho-alpha-D-ribose 1-diphosphate + ATP
- HisI2, Phosphoribosyl-ATP pyrophosphohydrolase (COG0140; EC 3.6.1.31): FRAEUI1C_RS01520 (WP_013421512.1, 87 aa)
  1-(5-phospho-beta-D-ribosyl)-ATP + H2O = 1-(5-phospho-beta-D-ribosyl)-5'-AMP + diphosphate + H(+)
- HisI1, Phosphoribosyl-AMP cyclohydrolase (COG0139; EC 3.5.4.19): FRAEUI1C_RS24695 (WP_013426082.1, 146 aa)
  1-(5-phospho-beta-D-ribosyl)-5'-AMP + H2O = 1-(5-phospho-beta-D-ribosyl)-5-[(5-phospho-beta-D-ribosylamino)methylideneamino]imidazole-4-carboxamide
- HisA, Phosphoribosylformimino-5-aminoimidazole carboxamide ribonucleotide (ProFAR) isomerase (COG0106; EC 5.3.1.16): FRAEUI1C_RS24740 (WP_013426091.1, 244 aa)
  1-(5-phospho-beta-D-ribosyl)-5-[(5-phospho-beta-D-ribosylamino)methylideneamino]imidazole-4-carboxamide = 5-[(5-phospho-1-deoxy-D-ribulos-1-ylimino)methylamino]-1-(5-phospho-beta-D-ribosyl)imidazole-4-carboxamide
- HisF, Imidazole glycerol-phosphate, synthase subunit (COG0107; EC 4.3.2.10): FRAEUI1C_RS24735 (WP_013426090.1, 254 aa)
  5-[(5-phospho-1-deoxy-D-ribulos-1-ylimino)methylamino]-1-(5-phospho-beta-D-ribosyl)imidazole-4-carboxamide + L-glutamine = D-erythro-1-(imidazol-4-yl)glycerol 3-phosphate + 5-amino-1-(5-phospho-beta-D-ribosyl)imidazole-4-carboxamide + L-glutamate + H(+)
- HisH, Imidazole glycerol-phosphate synthase, glutamine amidotransferase subunit (COG0118; EC 4.3.2.10): FRAEUI1C_RS24770 (WP_013426097.1, 204 aa)
  5-[(5-phospho-1-deoxy-D-ribulos-1-ylimino)methylamino]-1-(5-phospho-beta-D-ribosyl)imidazole-4-carboxamide + L-glutamine = D-erythro-1-(imidazol-4-yl)glycerol 3-phosphate + 5-amino-1-(5-phospho-beta-D-ribosyl)imidazole-4-carboxamide + L-glutamate + H(+)
- HisB2, Imidazole glycerol-phosphate dehydratase (COG0131; EC 4.2.1.19): FRAEUI1C_RS24775 (WP_013426098.1, 197 aa)
  D-erythro-1-(imidazol-4-yl)glycerol 3-phosphate = 3-(imidazol-4-yl)-2-oxopropyl phosphate + H2O
- HisD, Histidinol dehydrogenase (COG0141; EC 1.1.1.23): FRAEUI1C_RS24785 (WP_198318625.1, 446 aa)
  L-histidinol + 2 NAD(+) + H2O = L-histidine + 2 NADH + 3 H(+)
Not found in this genome: HisB1/GmhB (COG0241), HIS2 (COG1387)
